# DNA damage response > DNA-protein crosslink (DPC) repair

Organism: Musa acuminata
Source: MapMan bin assignment (PLAZA 5.0)

DNA damage response > DNA-protein crosslink (DPC) repair > tyrosyl-DNA phosphodiesterase (TDP1) (1):
Ma06_g23750

DNA damage response > DNA-protein crosslink (DPC) repair > protein component peptidase (WSS1a) (1):
Ma10_g23610

Identifier: 14.10
Parent bin: DNA damage response
Child terms with annotated genes: DNA damage response > DNA-protein crosslink (DPC) repair > tyrosyl-DNA phosphodiesterase (TDP1) (1); DNA damage response > DNA-protein crosslink (DPC) repair > protein component peptidase (WSS1a) (1)
